# Fatty acid biosynthesis - Limnospira platensis
KEGG pathway arp00061
Organism: Limnospira platensis (Prokaryotes > Bacteria > Cyanobacteriota > Limnospira)
Projected from a reference pathway through KEGG orthologs, so not all of it need apply to this organism.
Class: Metabolism > Lipid metabolism

Fatty acid biosynthesis, elongation (module M00083, complete in this genome)
1) Acetyl-[acyl-carrier protein] + Malonyl-[acyl-carrier protein] => Acetoacetyl-[acp]. Acetyl-[acyl-carrier protein] + Malonyl-[acyl-carrier protein] <=> Acetoacetyl-[acp] + CO2 + Acyl-carrier protein (R04355, EC 2.3.1.179). Catalysed by 3-oxoacyl-[acyl-carrier-protein] synthase II: fabF (NIES39_Q02320), NIES39_H00620.
2) Acetoacetyl-[acp] <=> (3R)-3-Hydroxybutanoyl-[acyl-carrier protein]. (3R)-3-Hydroxybutanoyl-[acyl-carrier protein] + NADP+ <=> Acetoacetyl-[acp] + NADPH + H+ (R04533, EC 1.1.1.100). Catalysed by 3-oxoacyl-[acyl-carrier protein] reductase: NIES39_L05790, fabG (NIES39_N00260).
3) (3R)-3-Hydroxybutanoyl-[acyl-carrier protein] <=> But-2-enoyl-[acyl-carrier protein]. (3R)-3-Hydroxybutanoyl-[acyl-carrier protein] <=> But-2-enoyl-[acyl-carrier protein] + H2O (R04428, EC 4.2.1.59). Catalysed by 3-hydroxyacyl-[acyl-carrier-protein] dehydratase: fabZ (NIES39_L04560).
4) But-2-enoyl-[acyl-carrier protein] <=> Butyryl-[acp]. Butyryl-[acp] + NAD+ <=> But-2-enoyl-[acyl-carrier protein] + NADH + H+ (R04429, EC 1.3.1.9). Catalysed by enoyl-[acyl-carrier protein] reductase I: NIES39_C02750. Alternatively: Butyryl-[acp] + NADP+ <=> But-2-enoyl-[acyl-carrier protein] + NADPH + H+ (R04430, EC 1.3.1.10). Catalysed by enoyl-[acyl-carrier protein] reductase I: NIES39_C02750.
5) Butyryl-[acp] + Malonyl-[acyl-carrier protein] => 3-Oxohexanoyl-[acp]. Butyryl-[acp] + Malonyl-[acyl-carrier protein] <=> 3-Oxohexanoyl-[acp] + CO2 + Acyl-carrier protein (R04952, EC 2.3.1.179). Catalysed by 3-oxoacyl-[acyl-carrier-protein] synthase II: fabF, NIES39_H00620.
6) 3-Oxohexanoyl-[acp] <=> (3R)-3-Hydroxyhexanoyl-[acyl-carrier protein]. (3R)-3-Hydroxyhexanoyl-[acyl-carrier protein] + NADP+ <=> 3-Oxohexanoyl-[acp] + NADPH + H+ (R04953, EC 1.1.1.100). Catalysed by 3-oxoacyl-[acyl-carrier protein] reductase: NIES39_L05790, fabG.
7) (3R)-3-Hydroxyhexanoyl-[acyl-carrier protein] <=> trans-Hex-2-enoyl-[acp]. (3R)-3-Hydroxyhexanoyl-[acyl-carrier protein] <=> trans-Hex-2-enoyl-[acp] + H2O (R04954, EC 4.2.1.59). Catalysed by 3-hydroxyacyl-[acyl-carrier-protein] dehydratase: fabZ.
8) trans-Hex-2-enoyl-[acp] <=> Hexanoyl-[acp]. Hexanoyl-[acp] + NAD+ <=> trans-Hex-2-enoyl-[acp] + NADH + H+ (R04955, EC 1.3.1.9). Catalysed by enoyl-[acyl-carrier protein] reductase I: NIES39_C02750. Alternatively: Hexanoyl-[acp] + NADP+ <=> trans-Hex-2-enoyl-[acp] + NADPH + H+ (R04956, EC 1.3.1.10). Catalysed by enoyl-[acyl-carrier protein] reductase I: NIES39_C02750.
9) Hexanoyl-[acp] + Malonyl-[acyl-carrier protein] => 3-Oxooctanoyl-[acp]. Hexanoyl-[acp] + Malonyl-[acyl-carrier protein] <=> 3-Oxooctanoyl-[acp] + CO2 + Acyl-carrier protein (R04957, EC 2.3.1.179). Catalysed by 3-oxoacyl-[acyl-carrier-protein] synthase II: fabF, NIES39_H00620.
10) 3-Oxooctanoyl-[acp] <=> (3R)-3-Hydroxyoctanoyl-[acyl-carrier protein]. (3R)-3-Hydroxyoctanoyl-[acyl-carrier protein] + NADP+ <=> 3-Oxooctanoyl-[acp] + NADPH + H+ (R04536, EC 1.1.1.100). Catalysed by 3-oxoacyl-[acyl-carrier protein] reductase: NIES39_L05790, fabG.
11) (3R)-3-Hydroxyoctanoyl-[acyl-carrier protein] <=> trans-Oct-2-enoyl-[acp]. (3R)-3-Hydroxyoctanoyl-[acyl-carrier protein] <=> trans-Oct-2-enoyl-[acp] + H2O (R04537, EC 4.2.1.59). Catalysed by 3-hydroxyacyl-[acyl-carrier-protein] dehydratase: fabZ.
12) trans-Oct-2-enoyl-[acp] <=> Octanoyl-[acp]. Octanoyl-[acp] + NAD+ <=> trans-Oct-2-enoyl-[acp] + NADH + H+ (R04958, EC 1.3.1.9). Catalysed by enoyl-[acyl-carrier protein] reductase I: NIES39_C02750. Alternatively: Octanoyl-[acp] + NADP+ <=> trans-Oct-2-enoyl-[acp] + NADPH + H+ (R04959, EC 1.3.1.10). Catalysed by enoyl-[acyl-carrier protein] reductase I: NIES39_C02750.
13) Octanoyl-[acp] + Malonyl-[acyl-carrier protein] => 3-Oxodecanoyl-[acp]. Octanoyl-[acp] + Malonyl-[acyl-carrier protein] <=> 3-Oxodecanoyl-[acp] + CO2 + Acyl-carrier protein (R04960, EC 2.3.1.179). Catalysed by 3-oxoacyl-[acyl-carrier-protein] synthase II: fabF, NIES39_H00620.
14) 3-Oxodecanoyl-[acp] <=> (3R)-3-Hydroxydecanoyl-[acyl-carrier protein]. (3R)-3-Hydroxydecanoyl-[acyl-carrier protein] + NADP+ <=> 3-Oxodecanoyl-[acp] + NADPH (R04534, EC 1.1.1.100). Catalysed by 3-oxoacyl-[acyl-carrier protein] reductase: NIES39_L05790, fabG.
15) (3R)-3-Hydroxydecanoyl-[acyl-carrier protein] <=> trans-Dec-2-enoyl-[acp]. (3R)-3-Hydroxydecanoyl-[acyl-carrier protein] <=> trans-Dec-2-enoyl-[acp] + H2O (R04535, EC 4.2.1.59). Catalysed by 3-hydroxyacyl-[acyl-carrier-protein] dehydratase: fabZ.
16) trans-Dec-2-enoyl-[acp] <=> Decanoyl-[acp]. Decanoyl-[acp] + NAD+ <=> trans-Dec-2-enoyl-[acp] + NADH + H+ (R04961, EC 1.3.1.9). Catalysed by enoyl-[acyl-carrier protein] reductase I: NIES39_C02750. Alternatively: Decanoyl-[acp] + NADP+ <=> trans-Dec-2-enoyl-[acp] + NADPH + H+ (R04962, EC 1.3.1.10). Catalysed by enoyl-[acyl-carrier protein] reductase I: NIES39_C02750.
17) Decanoyl-[acp] + Malonyl-[acyl-carrier protein] => 3-Oxododecanoyl-[acp]. Decanoyl-[acp] + Malonyl-[acyl-carrier protein] <=> 3-Oxododecanoyl-[acp] + CO2 + Acyl-carrier protein (R04963, EC 2.3.1.179). Catalysed by 3-oxoacyl-[acyl-carrier-protein] synthase II: fabF, NIES39_H00620.
18) 3-Oxododecanoyl-[acp] <=> (3R)-3-Hydroxydodecanoyl-[acyl-carrier protein]. (3R)-3-Hydroxydodecanoyl-[acyl-carrier protein] + NADP+ <=> 3-Oxododecanoyl-[acp] + NADPH + H+ (R04964, EC 1.1.1.100). Catalysed by 3-oxoacyl-[acyl-carrier protein] reductase: NIES39_L05790, fabG.
19) (3R)-3-Hydroxydodecanoyl-[acyl-carrier protein] <=> trans-Dodec-2-enoyl-[acp]. (3R)-3-Hydroxydodecanoyl-[acyl-carrier protein] <=> trans-Dodec-2-enoyl-[acp] + H2O (R04965, EC 4.2.1.59). Catalysed by 3-hydroxyacyl-[acyl-carrier-protein] dehydratase: fabZ.
20) trans-Dodec-2-enoyl-[acp] <=> Dodecanoyl-[acyl-carrier protein]. Dodecanoyl-[acyl-carrier protein] + NAD+ <=> trans-Dodec-2-enoyl-[acp] + NADH + H+ (R04724, EC 1.3.1.9). Catalysed by enoyl-[acyl-carrier protein] reductase I: NIES39_C02750. Alternatively: Dodecanoyl-[acyl-carrier protein] + NADP+ <=> trans-Dodec-2-enoyl-[acp] + NADPH + H+ (R04725, EC 1.3.1.10). Catalysed by enoyl-[acyl-carrier protein] reductase I: NIES39_C02750.
21) Dodecanoyl-[acyl-carrier protein] + Malonyl-[acyl-carrier protein] => 3-Oxotetradecanoyl-[acp]. Dodecanoyl-[acyl-carrier protein] + Malonyl-[acyl-carrier protein] <=> 3-Oxotetradecanoyl-[acp] + CO2 + Acyl-carrier protein (R04726, EC 2.3.1.179). Catalysed by 3-oxoacyl-[acyl-carrier-protein] synthase II: fabF, NIES39_H00620.
22) 3-Oxotetradecanoyl-[acp] <=> (3R)-3-Hydroxytetradecanoyl-[acyl-carrier protein]. (3R)-3-Hydroxytetradecanoyl-[acyl-carrier protein] + NADP+ <=> 3-Oxotetradecanoyl-[acp] + NADPH + H+ (R04566, EC 1.1.1.100). Catalysed by 3-oxoacyl-[acyl-carrier protein] reductase: NIES39_L05790, fabG.
23) (3R)-3-Hydroxytetradecanoyl-[acyl-carrier protein] <=> trans-Tetradec-2-enoyl-[acp]. (3R)-3-Hydroxytetradecanoyl-[acyl-carrier protein] <=> trans-Tetradec-2-enoyl-[acp] + H2O (R04568, EC 4.2.1.59). Catalysed by 3-hydroxyacyl-[acyl-carrier-protein] dehydratase: fabZ.
24) trans-Tetradec-2-enoyl-[acp] <=> Tetradecanoyl-[acp]. Tetradecanoyl-[acp] + NAD+ <=> trans-Tetradec-2-enoyl-[acp] + NADH + H+ (R04966, EC 1.3.1.9). Catalysed by enoyl-[acyl-carrier protein] reductase I: NIES39_C02750. Alternatively: Tetradecanoyl-[acp] + NADP+ <=> trans-Tetradec-2-enoyl-[acp] + NADPH + H+ (R04967, EC 1.3.1.10). Catalysed by enoyl-[acyl-carrier protein] reductase I: NIES39_C02750.
25) Tetradecanoyl-[acp] + Malonyl-[acyl-carrier protein] => 3-Oxohexadecanoyl-[acp]. Tetradecanoyl-[acp] + Malonyl-[acyl-carrier protein] <=> 3-Oxohexadecanoyl-[acp] + CO2 + Acyl-carrier protein (R04968, EC 2.3.1.179). Catalysed by 3-oxoacyl-[acyl-carrier-protein] synthase II: fabF, NIES39_H00620.
26) 3-Oxohexadecanoyl-[acp] <=> (3R)-3-Hydroxypalmitoyl-[acyl-carrier protein]. (3R)-3-Hydroxypalmitoyl-[acyl-carrier protein] + NADP+ <=> 3-Oxohexadecanoyl-[acp] + NADPH + H+ (R04543, EC 1.1.1.100). Catalysed by 3-oxoacyl-[acyl-carrier protein] reductase: NIES39_L05790, fabG.
27) (3R)-3-Hydroxypalmitoyl-[acyl-carrier protein] <=> trans-Hexadec-2-enoyl-[acp]. (3R)-3-Hydroxypalmitoyl-[acyl-carrier protein] <=> trans-Hexadec-2-enoyl-[acp] + H2O (R04544, EC 4.2.1.59). Catalysed by 3-hydroxyacyl-[acyl-carrier-protein] dehydratase: fabZ.
28) trans-Hexadec-2-enoyl-[acp] <=> Hexadecanoyl-[acp]. Hexadecanoyl-[acp] + NAD+ <=> trans-Hexadec-2-enoyl-[acp] + NADH + H+ (R04969, EC 1.3.1.9). Catalysed by enoyl-[acyl-carrier protein] reductase I: NIES39_C02750. Alternatively: Hexadecanoyl-[acp] + NADP+ <=> trans-Hexadec-2-enoyl-[acp] + NADPH + H+ (R04970, EC 1.3.1.10). Catalysed by enoyl-[acyl-carrier protein] reductase I: NIES39_C02750.

Fatty acid biosynthesis, initiation (module M00082, complete in this genome)
1) Acetyl-CoA <=> Malonyl-CoA. ATP + Acetyl-CoA + HCO3- <=> ADP + Orthophosphate + Malonyl-CoA (R00742, EC 6.4.1.2). Catalysed by acetyl-CoA carboxylase, biotin carboxylase subunit: accC (NIES39_O03320); acetyl-CoA carboxylase carboxyl transferase subunit alpha: accA (NIES39_M02550); acetyl-CoA carboxylase carboxyl transferase subunit beta: accD (NIES39_J05880); acetyl-CoA carboxylase biotin carboxyl carrier protein: accB (NIES39_O04490).
2) Malonyl-CoA => Malonyl-[acyl-carrier protein]. Malonyl-CoA + Acyl-carrier protein <=> CoA + Malonyl-[acyl-carrier protein] (R01626, EC 2.3.1.39). Catalysed by [acyl-carrier-protein] S-malonyltransferase: fabD (NIES39_N01200).
3) From the substrate of step 1: Acetyl-CoA => Acetyl-[acyl-carrier protein]. Reaction R01624. No gene is listed for this step.
4) Acetyl-[acyl-carrier protein] + Malonyl-[acyl-carrier protein] => Acetoacetyl-[acp]. Reaction R04355 (fabF, NIES39_H00620), as in step 1 of module M00083.
  Alternative to steps 3-4: Acetyl-CoA + Malonyl-[acyl-carrier protein] => Acetoacetyl-[acp]. Acetyl-CoA + Malonyl-[acyl-carrier protein] <=> Acetoacetyl-[acp] + CoA + CO2 (R10707, EC 2.3.1.180). Catalysed by 3-oxoacyl-[acyl-carrier-protein] synthase III: fabH (NIES39_N01190).

Further reactions
  Hexadecanoic acid => Palmitoyl-CoA. ATP + Hexadecanoic acid + CoA <=> AMP + Palmitoyl-CoA + Diphosphate (R01280, EC 6.2.1.3). Catalysed by long-chain-fatty-acid---CoA ligase: fadD (NIES39_B00660).
  Acyl-[acyl-carrier protein] + Malonyl-[acyl-carrier protein] => 3-Oxoacyl-[acyl-carrier protein]. Acyl-[acyl-carrier protein] + Malonyl-[acyl-carrier protein] <=> 3-Oxoacyl-[acyl-carrier protein] + CO2 + Acyl-carrier protein (R02768, EC 2.3.1.179). Catalysed by 3-oxoacyl-[acyl-carrier-protein] synthase II: fabF, NIES39_H00620.
  3-Oxoacyl-[acyl-carrier protein] <=> (3R)-3-Hydroxyacyl-[acyl-carrier protein]. (3R)-3-Hydroxyacyl-[acyl-carrier protein] + NADP+ <=> 3-Oxoacyl-[acyl-carrier protein] + NADPH + H+ (R02767, EC 1.1.1.100). Catalysed by 3-oxoacyl-[acyl-carrier protein] reductase: NIES39_L05790, fabG.
  (3R)-3-Hydroxyacyl-[acyl-carrier protein] <=> trans-2,3-Dehydroacyl-[acyl-carrier protein]. (3R)-3-Hydroxyacyl-[acyl-carrier protein] <=> trans-2,3-Dehydroacyl-[acyl-carrier protein] + H2O (R10208, EC 4.2.1.59). Catalysed by 3-hydroxyacyl-[acyl-carrier-protein] dehydratase: fabZ.
  trans-2,3-Dehydroacyl-[acyl-carrier protein] <=> Acyl-[acyl-carrier protein]. Acyl-[acyl-carrier protein] + NAD+ <=> trans-2,3-Dehydroacyl-[acyl-carrier protein] + NADH + H+ (R01403, EC 1.3.1.9). Catalysed by enoyl-[acyl-carrier protein] reductase I: NIES39_C02750.
  trans-2,3-Dehydroacyl-[acyl-carrier protein] <=> Acyl-[acyl-carrier protein]. Acyl-[acyl-carrier protein] + NADP+ <=> trans-2,3-Dehydroacyl-[acyl-carrier protein] + NADPH + H+ (R01404, EC 1.3.1.10). Catalysed by enoyl-[acyl-carrier protein] reductase I: NIES39_C02750.
  Hexadecanoyl-[acp] + Malonyl-[acyl-carrier protein] => 3-Oxostearoyl-[acp]. Hexadecanoyl-[acp] + Malonyl-[acyl-carrier protein] <=> 3-Oxostearoyl-[acp] + Acyl-carrier protein + CO2 (R07762, EC 2.3.1.179). Catalysed by 3-oxoacyl-[acyl-carrier-protein] synthase II: fabF, NIES39_H00620.
  3-Oxostearoyl-[acp] <=> (3R)-3-Hydroxyoctadecanoyl-[acyl-carrier protein]. 3-Oxostearoyl-[acp] + NADPH + H+ <=> (3R)-3-Hydroxyoctadecanoyl-[acyl-carrier protein] + NADP+ (R07763, EC 1.1.1.100). Catalysed by 3-oxoacyl-[acyl-carrier protein] reductase: NIES39_L05790, fabG.
  (3R)-3-Hydroxyoctadecanoyl-[acyl-carrier protein] <=> (2E)-Octadecenoyl-[acp]. (3R)-3-Hydroxyoctadecanoyl-[acyl-carrier protein] <=> (2E)-Octadecenoyl-[acp] + H2O (R07764, EC 2.3.1.-, 4.2.1.-). Catalysed by 3-hydroxyacyl-[acyl-carrier-protein] dehydratase: fabZ.
  (2E)-Octadecenoyl-[acp] <=> Octadecanoyl-[acyl-carrier protein]. (2E)-Octadecenoyl-[acp] + NADH + H+ <=> Octadecanoyl-[acyl-carrier protein] + NAD+ (R07765, EC 1.3.1.9). Catalysed by enoyl-[acyl-carrier protein] reductase I: NIES39_C02750.
  Long-chain fatty acid => Long-chain acyl-CoA. ATP + Long-chain fatty acid + CoA <=> AMP + Diphosphate + Long-chain acyl-CoA (R00390, EC 6.2.1.3). Catalysed by long-chain-fatty-acid---CoA ligase: fadD.

Compounds on the reference map, across all species
Acetyl-CoA; Malonyl-CoA; Palmitoyl-CoA; Acyl-[acyl-carrier protein]; Acyl-carrier protein; Hexadecanoic acid; Malonate; Long-chain fatty acid; 3-Oxoacyl-[acyl-carrier protein]; trans-2,3-Dehydroacyl-[acyl-carrier protein]; (9Z)-Octadecenoic acid; Oleoyl-[acyl-carrier protein]; Malonyl-[acyl-carrier protein]; (3R)-3-Hydroxyacyl-[acyl-carrier protein]; Octadecanoic acid; Decanoic acid; Dodecanoic acid; Long-chain acyl-CoA; Acetyl-[acyl-carrier protein]; Octadecanoyl-[acyl-carrier protein]; cis-Dec-3-enoyl-[acp]; But-2-enoyl-[acyl-carrier protein]; (3R)-3-Hydroxybutanoyl-[acyl-carrier protein]; (3R)-3-Hydroxydecanoyl-[acyl-carrier protein]; (3R)-3-Hydroxyoctanoyl-[acyl-carrier protein]; (3R)-3-Hydroxypalmitoyl-[acyl-carrier protein]; (3R)-3-Hydroxytetradecanoyl-[acyl-carrier protein]; Dodecanoyl-[acyl-carrier protein]; Acetoacetyl-[acp]; Butyryl-[acp]; 3-Oxohexanoyl-[acp]; (3R)-3-Hydroxyhexanoyl-[acyl-carrier protein]; trans-Hex-2-enoyl-[acp]; Hexanoyl-[acp]; 3-Oxooctanoyl-[acp]; trans-Oct-2-enoyl-[acp]; Octanoyl-[acp]; 3-Oxodecanoyl-[acp]; trans-Dec-2-enoyl-[acp]; Decanoyl-[acp]; 3-Oxododecanoyl-[acp]; (3R)-3-Hydroxydodecanoyl-[acyl-carrier protein]; trans-Dodec-2-enoyl-[acp]; 3-Oxotetradecanoyl-[acp]; trans-Tetradec-2-enoyl-[acp]; Tetradecanoyl-[acp]; 3-Oxohexadecanoyl-[acp]; trans-Hexadec-2-enoyl-[acp]; Hexadecanoyl-[acp]; Octanoic acid; Tetradecanoic acid; (9Z)-Hexadecenoic acid; 3-Oxostearoyl-[acp]; (3R)-3-Hydroxyoctadecanoyl-[acyl-carrier protein]; (2E)-Octadecenoyl-[acp]; Hexadecenoyl-[acyl-carrier protein]; Long-chain acyl-[acyl-carrier protein]; n-7 Unsaturated acyl-[acyl-carrier protein]

Modules complete in this genome
  beta-Oxidation, acyl-CoA synthesis (M00086)
  Fatty acid biosynthesis, initiation (M00082)
  Fatty acid biosynthesis, elongation (M00083)

Related pathways
  Citrate cycle (TCA cycle); Fatty acid degradation; beta-Alanine metabolism; Glycerolipid metabolism; Glycerophospholipid metabolism; Pyruvate metabolism; Lipoic acid metabolism
